Tetrahydrofolate interconversion in uncultured prokaryote

Class: One-carbon metabolism. Proteins placed by automatic annotation (unreviewed entries).

Other members. Genes: FTHFS (T1WNU4), fhs (U5IJC3)
